A KEGG organism pathway
Organism: Panacibacter ginsenosidivorans (Prokaryotes > Bacteria > Bacteroidota > Panacibacter)
Genes are placed on KEGG's reference pathway by orthology. The organism may not use every step.

Reaction sequence 1:
1. Acetyl-[acyl-carrier protein] + Malonyl-[acyl-carrier protein] => Acetoacetyl-[acp]. Acetyl-[acyl-carrier protein] + Malonyl-[acyl-carrier protein] <=> Acetoacetyl-[acp] + CO2 + Acyl-carrier protein (R04355, EC 2.3.1.179, 2.3.1.41). Catalysed by 3-oxoacyl-[acyl-carrier-protein] synthase I: FRZ67_19950, FRZ67_19980; 3-oxoacyl-[acyl-carrier-protein] synthase II: fabF (FRZ67_03075), fabF (FRZ67_12550), fabF (FRZ67_08845), FRZ67_19875.
2. Acetoacetyl-[acp] <=> (3R)-3-Hydroxybutanoyl-[acyl-carrier protein]. (3R)-3-Hydroxybutanoyl-[acyl-carrier protein] + NADP+ <=> Acetoacetyl-[acp] + NADPH + H+ (R04533, EC 1.1.1.100). Catalysed by 3-oxoacyl-[acyl-carrier protein] reductase: FRZ67_05845, FRZ67_10850, fabG (FRZ67_19985), fabG (FRZ67_12710).
3. (3R)-3-Hydroxybutanoyl-[acyl-carrier protein] <=> But-2-enoyl-[acyl-carrier protein]. (3R)-3-Hydroxybutanoyl-[acyl-carrier protein] <=> But-2-enoyl-[acyl-carrier protein] + H2O (R04428, EC 4.2.1.59). Catalysed by 3-hydroxyacyl-[acyl-carrier protein] dehydratase / trans-2-decenoyl-[acyl-carrier protein] isomerase: fabA (FRZ67_18630); 3-hydroxyacyl-[acyl-carrier-protein] dehydratase: FRZ67_19895; UDP-3-O-[3-hydroxymyristoyl] N-acetylglucosamine deacetylase / 3-hydroxyacyl-[acyl-carrier-protein] dehydratase: FRZ67_15865.
4. But-2-enoyl-[acyl-carrier protein] <=> Butyryl-[acp]. Butyryl-[acp] + NAD+ <=> But-2-enoyl-[acyl-carrier protein] + NADH + H+ (R04429, EC 1.3.1.9). Catalysed by enoyl-[acyl-carrier protein] reductase I: FRZ67_17155; enoyl-[acyl-carrier protein] reductase II: FRZ67_20595. Alternatively: Butyryl-[acp] + NADP+ <=> But-2-enoyl-[acyl-carrier protein] + NADPH + H+ (R04430, EC 1.3.1.10). Catalysed by enoyl-[acyl-carrier protein] reductase I: FRZ67_17155.
5. Butyryl-[acp] + Malonyl-[acyl-carrier protein] => 3-Oxohexanoyl-[acp]. Butyryl-[acp] + Malonyl-[acyl-carrier protein] <=> 3-Oxohexanoyl-[acp] + CO2 + Acyl-carrier protein (R04952, EC 2.3.1.179, 2.3.1.41). Catalysed by 3-oxoacyl-[acyl-carrier-protein] synthase I: FRZ67_19950, FRZ67_19980; 3-oxoacyl-[acyl-carrier-protein] synthase II: fabF, FRZ67_19875.
6. 3-Oxohexanoyl-[acp] <=> (3R)-3-Hydroxyhexanoyl-[acyl-carrier protein]. (3R)-3-Hydroxyhexanoyl-[acyl-carrier protein] + NADP+ <=> 3-Oxohexanoyl-[acp] + NADPH + H+ (R04953, EC 1.1.1.100). Catalysed by 3-oxoacyl-[acyl-carrier protein] reductase: FRZ67_05845, FRZ67_10850, fabG.
7. (3R)-3-Hydroxyhexanoyl-[acyl-carrier protein] <=> trans-Hex-2-enoyl-[acp]. (3R)-3-Hydroxyhexanoyl-[acyl-carrier protein] <=> trans-Hex-2-enoyl-[acp] + H2O (R04954, EC 4.2.1.59). Catalysed by 3-hydroxyacyl-[acyl-carrier protein] dehydratase / trans-2-decenoyl-[acyl-carrier protein] isomerase: fabA; 3-hydroxyacyl-[acyl-carrier-protein] dehydratase: FRZ67_19895; UDP-3-O-[3-hydroxymyristoyl] N-acetylglucosamine deacetylase / 3-hydroxyacyl-[acyl-carrier-protein] dehydratase: FRZ67_15865.
8. trans-Hex-2-enoyl-[acp] <=> Hexanoyl-[acp]. Hexanoyl-[acp] + NAD+ <=> trans-Hex-2-enoyl-[acp] + NADH + H+ (R04955, EC 1.3.1.9). Catalysed by enoyl-[acyl-carrier protein] reductase I: FRZ67_17155; enoyl-[acyl-carrier protein] reductase II: FRZ67_20595. Alternatively: Hexanoyl-[acp] + NADP+ <=> trans-Hex-2-enoyl-[acp] + NADPH + H+ (R04956, EC 1.3.1.10). Catalysed by enoyl-[acyl-carrier protein] reductase I: FRZ67_17155.
9. Hexanoyl-[acp] + Malonyl-[acyl-carrier protein] => 3-Oxooctanoyl-[acp]. Hexanoyl-[acp] + Malonyl-[acyl-carrier protein] <=> 3-Oxooctanoyl-[acp] + CO2 + Acyl-carrier protein (R04957, EC 2.3.1.179, 2.3.1.41). Catalysed by 3-oxoacyl-[acyl-carrier-protein] synthase I: FRZ67_19950, FRZ67_19980; 3-oxoacyl-[acyl-carrier-protein] synthase II: fabF, FRZ67_19875.
10. 3-Oxooctanoyl-[acp] <=> (3R)-3-Hydroxyoctanoyl-[acyl-carrier protein]. (3R)-3-Hydroxyoctanoyl-[acyl-carrier protein] + NADP+ <=> 3-Oxooctanoyl-[acp] + NADPH + H+ (R04536, EC 1.1.1.100). Catalysed by 3-oxoacyl-[acyl-carrier protein] reductase: FRZ67_05845, FRZ67_10850, fabG.
11. (3R)-3-Hydroxyoctanoyl-[acyl-carrier protein] <=> trans-Oct-2-enoyl-[acp]. (3R)-3-Hydroxyoctanoyl-[acyl-carrier protein] <=> trans-Oct-2-enoyl-[acp] + H2O (R04537, EC 4.2.1.59). Catalysed by 3-hydroxyacyl-[acyl-carrier protein] dehydratase / trans-2-decenoyl-[acyl-carrier protein] isomerase: fabA; 3-hydroxyacyl-[acyl-carrier-protein] dehydratase: FRZ67_19895; UDP-3-O-[3-hydroxymyristoyl] N-acetylglucosamine deacetylase / 3-hydroxyacyl-[acyl-carrier-protein] dehydratase: FRZ67_15865.
12. trans-Oct-2-enoyl-[acp] <=> Octanoyl-[acp]. Octanoyl-[acp] + NAD+ <=> trans-Oct-2-enoyl-[acp] + NADH + H+ (R04958, EC 1.3.1.9). Catalysed by enoyl-[acyl-carrier protein] reductase I: FRZ67_17155; enoyl-[acyl-carrier protein] reductase II: FRZ67_20595. Alternatively: Octanoyl-[acp] + NADP+ <=> trans-Oct-2-enoyl-[acp] + NADPH + H+ (R04959, EC 1.3.1.10). Catalysed by enoyl-[acyl-carrier protein] reductase I: FRZ67_17155.
13. Octanoyl-[acp] + Malonyl-[acyl-carrier protein] => 3-Oxodecanoyl-[acp]. Octanoyl-[acp] + Malonyl-[acyl-carrier protein] <=> 3-Oxodecanoyl-[acp] + CO2 + Acyl-carrier protein (R04960, EC 2.3.1.179, 2.3.1.41). Catalysed by 3-oxoacyl-[acyl-carrier-protein] synthase I: FRZ67_19950, FRZ67_19980; 3-oxoacyl-[acyl-carrier-protein] synthase II: fabF, FRZ67_19875.
14. 3-Oxodecanoyl-[acp] <=> (3R)-3-Hydroxydecanoyl-[acyl-carrier protein]. (3R)-3-Hydroxydecanoyl-[acyl-carrier protein] + NADP+ <=> 3-Oxodecanoyl-[acp] + NADPH (R04534, EC 1.1.1.100). Catalysed by 3-oxoacyl-[acyl-carrier protein] reductase: FRZ67_05845, FRZ67_10850, fabG.
15. (3R)-3-Hydroxydecanoyl-[acyl-carrier protein] <=> trans-Dec-2-enoyl-[acp]. (3R)-3-Hydroxydecanoyl-[acyl-carrier protein] <=> trans-Dec-2-enoyl-[acp] + H2O (R04535, EC 4.2.1.59). Catalysed by 3-hydroxyacyl-[acyl-carrier protein] dehydratase / trans-2-decenoyl-[acyl-carrier protein] isomerase: fabA; 3-hydroxyacyl-[acyl-carrier-protein] dehydratase: FRZ67_19895; UDP-3-O-[3-hydroxymyristoyl] N-acetylglucosamine deacetylase / 3-hydroxyacyl-[acyl-carrier-protein] dehydratase: FRZ67_15865.
16. trans-Dec-2-enoyl-[acp] <=> Decanoyl-[acp]. Decanoyl-[acp] + NAD+ <=> trans-Dec-2-enoyl-[acp] + NADH + H+ (R04961, EC 1.3.1.9). Catalysed by enoyl-[acyl-carrier protein] reductase I: FRZ67_17155; enoyl-[acyl-carrier protein] reductase II: FRZ67_20595. Alternatively: Decanoyl-[acp] + NADP+ <=> trans-Dec-2-enoyl-[acp] + NADPH + H+ (R04962, EC 1.3.1.10). Catalysed by enoyl-[acyl-carrier protein] reductase I: FRZ67_17155.
17. Decanoyl-[acp] + Malonyl-[acyl-carrier protein] => 3-Oxododecanoyl-[acp]. Decanoyl-[acp] + Malonyl-[acyl-carrier protein] <=> 3-Oxododecanoyl-[acp] + CO2 + Acyl-carrier protein (R04963, EC 2.3.1.179, 2.3.1.41). Catalysed by 3-oxoacyl-[acyl-carrier-protein] synthase I: FRZ67_19950, FRZ67_19980; 3-oxoacyl-[acyl-carrier-protein] synthase II: fabF, FRZ67_19875.
18. 3-Oxododecanoyl-[acp] <=> (3R)-3-Hydroxydodecanoyl-[acyl-carrier protein]. (3R)-3-Hydroxydodecanoyl-[acyl-carrier protein] + NADP+ <=> 3-Oxododecanoyl-[acp] + NADPH + H+ (R04964, EC 1.1.1.100). Catalysed by 3-oxoacyl-[acyl-carrier protein] reductase: FRZ67_05845, FRZ67_10850, fabG.
19. (3R)-3-Hydroxydodecanoyl-[acyl-carrier protein] <=> trans-Dodec-2-enoyl-[acp]. (3R)-3-Hydroxydodecanoyl-[acyl-carrier protein] <=> trans-Dodec-2-enoyl-[acp] + H2O (R04965, EC 4.2.1.59). Catalysed by 3-hydroxyacyl-[acyl-carrier protein] dehydratase / trans-2-decenoyl-[acyl-carrier protein] isomerase: fabA; 3-hydroxyacyl-[acyl-carrier-protein] dehydratase: FRZ67_19895; UDP-3-O-[3-hydroxymyristoyl] N-acetylglucosamine deacetylase / 3-hydroxyacyl-[acyl-carrier-protein] dehydratase: FRZ67_15865.
20. trans-Dodec-2-enoyl-[acp] <=> Dodecanoyl-[acyl-carrier protein]. Dodecanoyl-[acyl-carrier protein] + NAD+ <=> trans-Dodec-2-enoyl-[acp] + NADH + H+ (R04724, EC 1.3.1.9). Catalysed by enoyl-[acyl-carrier protein] reductase I: FRZ67_17155; enoyl-[acyl-carrier protein] reductase II: FRZ67_20595. Alternatively: Dodecanoyl-[acyl-carrier protein] + NADP+ <=> trans-Dodec-2-enoyl-[acp] + NADPH + H+ (R04725, EC 1.3.1.10). Catalysed by enoyl-[acyl-carrier protein] reductase I: FRZ67_17155.
21. Dodecanoyl-[acyl-carrier protein] + Malonyl-[acyl-carrier protein] => 3-Oxotetradecanoyl-[acp]. Dodecanoyl-[acyl-carrier protein] + Malonyl-[acyl-carrier protein] <=> 3-Oxotetradecanoyl-[acp] + CO2 + Acyl-carrier protein (R04726, EC 2.3.1.179, 2.3.1.41). Catalysed by 3-oxoacyl-[acyl-carrier-protein] synthase I: FRZ67_19950, FRZ67_19980; 3-oxoacyl-[acyl-carrier-protein] synthase II: fabF, FRZ67_19875.
22. 3-Oxotetradecanoyl-[acp] <=> (3R)-3-Hydroxytetradecanoyl-[acyl-carrier protein]. (3R)-3-Hydroxytetradecanoyl-[acyl-carrier protein] + NADP+ <=> 3-Oxotetradecanoyl-[acp] + NADPH + H+ (R04566, EC 1.1.1.100). Catalysed by 3-oxoacyl-[acyl-carrier protein] reductase: FRZ67_05845, FRZ67_10850, fabG.
23. (3R)-3-Hydroxytetradecanoyl-[acyl-carrier protein] <=> trans-Tetradec-2-enoyl-[acp]. (3R)-3-Hydroxytetradecanoyl-[acyl-carrier protein] <=> trans-Tetradec-2-enoyl-[acp] + H2O (R04568, EC 4.2.1.59). Catalysed by 3-hydroxyacyl-[acyl-carrier protein] dehydratase / trans-2-decenoyl-[acyl-carrier protein] isomerase: fabA; 3-hydroxyacyl-[acyl-carrier-protein] dehydratase: FRZ67_19895; UDP-3-O-[3-hydroxymyristoyl] N-acetylglucosamine deacetylase / 3-hydroxyacyl-[acyl-carrier-protein] dehydratase: FRZ67_15865.
24. trans-Tetradec-2-enoyl-[acp] <=> Tetradecanoyl-[acp]. Tetradecanoyl-[acp] + NAD+ <=> trans-Tetradec-2-enoyl-[acp] + NADH + H+ (R04966, EC 1.3.1.9). Catalysed by enoyl-[acyl-carrier protein] reductase I: FRZ67_17155; enoyl-[acyl-carrier protein] reductase II: FRZ67_20595. Alternatively: Tetradecanoyl-[acp] + NADP+ <=> trans-Tetradec-2-enoyl-[acp] + NADPH + H+ (R04967, EC 1.3.1.10). Catalysed by enoyl-[acyl-carrier protein] reductase I: FRZ67_17155.
25. Tetradecanoyl-[acp] + Malonyl-[acyl-carrier protein] => 3-Oxohexadecanoyl-[acp]. Tetradecanoyl-[acp] + Malonyl-[acyl-carrier protein] <=> 3-Oxohexadecanoyl-[acp] + CO2 + Acyl-carrier protein (R04968, EC 2.3.1.179, 2.3.1.41). Catalysed by 3-oxoacyl-[acyl-carrier-protein] synthase I: FRZ67_19950, FRZ67_19980; 3-oxoacyl-[acyl-carrier-protein] synthase II: fabF, FRZ67_19875.
26. 3-Oxohexadecanoyl-[acp] <=> (3R)-3-Hydroxypalmitoyl-[acyl-carrier protein]. (3R)-3-Hydroxypalmitoyl-[acyl-carrier protein] + NADP+ <=> 3-Oxohexadecanoyl-[acp] + NADPH + H+ (R04543, EC 1.1.1.100). Catalysed by 3-oxoacyl-[acyl-carrier protein] reductase: FRZ67_05845, FRZ67_10850, fabG.
27. (3R)-3-Hydroxypalmitoyl-[acyl-carrier protein] <=> trans-Hexadec-2-enoyl-[acp]. (3R)-3-Hydroxypalmitoyl-[acyl-carrier protein] <=> trans-Hexadec-2-enoyl-[acp] + H2O (R04544, EC 4.2.1.59). Catalysed by 3-hydroxyacyl-[acyl-carrier protein] dehydratase / trans-2-decenoyl-[acyl-carrier protein] isomerase: fabA; 3-hydroxyacyl-[acyl-carrier-protein] dehydratase: FRZ67_19895; UDP-3-O-[3-hydroxymyristoyl] N-acetylglucosamine deacetylase / 3-hydroxyacyl-[acyl-carrier-protein] dehydratase: FRZ67_15865.
28. trans-Hexadec-2-enoyl-[acp] <=> Hexadecanoyl-[acp]. Hexadecanoyl-[acp] + NAD+ <=> trans-Hexadec-2-enoyl-[acp] + NADH + H+ (R04969, EC 1.3.1.9). Catalysed by enoyl-[acyl-carrier protein] reductase I: FRZ67_17155; enoyl-[acyl-carrier protein] reductase II: FRZ67_20595. Alternatively: Hexadecanoyl-[acp] + NADP+ <=> trans-Hexadec-2-enoyl-[acp] + NADPH + H+ (R04970, EC 1.3.1.10). Catalysed by enoyl-[acyl-carrier protein] reductase I: FRZ67_17155.

Reaction sequence 2 (genes listed for only part of it):
1. Acetyl-CoA <=> Malonyl-CoA. ATP + Acetyl-CoA + HCO3- <=> ADP + Orthophosphate + Malonyl-CoA (R00742, EC 6.4.1.2). Catalysed by acetyl-CoA carboxylase, biotin carboxylase subunit: accC (FRZ67_00730); acetyl-CoA carboxylase carboxyl transferase subunit alpha: FRZ67_19450; acetyl-CoA carboxylase carboxyl transferase subunit beta: FRZ67_20515; acetyl-CoA carboxylase biotin carboxyl carrier protein: accB (FRZ67_00725).
2. Malonyl-CoA => Malonyl-[acyl-carrier protein]. Malonyl-CoA + Acyl-carrier protein <=> CoA + Malonyl-[acyl-carrier protein] (R01626, EC 2.3.1.39). Catalysed by [acyl-carrier-protein] S-malonyltransferase: fabD (FRZ67_22775).
3. From the substrate of step 1: Acetyl-CoA => Acetyl-[acyl-carrier protein]. Reaction R01624. No gene is listed for this step.
4. Acetyl-[acyl-carrier protein] + Malonyl-[acyl-carrier protein] => Acetoacetyl-[acp]. Reaction R04355 (FRZ67_19950, FRZ67_19980, fabF, FRZ67_19875), as in step 1 of reaction sequence 1.
  Alternative to steps 3-4: Acetyl-CoA + Malonyl-[acyl-carrier protein] => Acetoacetyl-[acp]. Acetyl-CoA + Malonyl-[acyl-carrier protein] <=> Acetoacetyl-[acp] + CoA + CO2 (R10707, EC 2.3.1.180). Catalysed by 3-oxoacyl-[acyl-carrier-protein] synthase III: FRZ67_01630, FRZ67_02525, FRZ67_11335, FRZ67_19845, FRZ67_03040, FRZ67_12010, FRZ67_12765.

Further reactions:
  Hexadecanoic acid => Palmitoyl-CoA. ATP + Hexadecanoic acid + CoA <=> AMP + Palmitoyl-CoA + Diphosphate (R01280, EC 6.2.1.3). Catalysed by long-chain-fatty-acid---CoA ligase: FRZ67_10175.
  Acyl-[acyl-carrier protein] + Malonyl-[acyl-carrier protein] => 3-Oxoacyl-[acyl-carrier protein]. Acyl-[acyl-carrier protein] + Malonyl-[acyl-carrier protein] <=> 3-Oxoacyl-[acyl-carrier protein] + CO2 + Acyl-carrier protein (R02768, EC 2.3.1.179, 2.3.1.41). Catalysed by 3-oxoacyl-[acyl-carrier-protein] synthase I: FRZ67_19950, FRZ67_19980; 3-oxoacyl-[acyl-carrier-protein] synthase II: fabF, FRZ67_19875.
  3-Oxoacyl-[acyl-carrier protein] <=> (3R)-3-Hydroxyacyl-[acyl-carrier protein]. (3R)-3-Hydroxyacyl-[acyl-carrier protein] + NADP+ <=> 3-Oxoacyl-[acyl-carrier protein] + NADPH + H+ (R02767, EC 1.1.1.100). Catalysed by 3-oxoacyl-[acyl-carrier protein] reductase: FRZ67_05845, FRZ67_10850, fabG.
  (3R)-3-Hydroxyacyl-[acyl-carrier protein] <=> trans-2,3-Dehydroacyl-[acyl-carrier protein]. (3R)-3-Hydroxyacyl-[acyl-carrier protein] <=> trans-2,3-Dehydroacyl-[acyl-carrier protein] + H2O (R10208, EC 4.2.1.59). Catalysed by 3-hydroxyacyl-[acyl-carrier protein] dehydratase / trans-2-decenoyl-[acyl-carrier protein] isomerase: fabA; 3-hydroxyacyl-[acyl-carrier-protein] dehydratase: FRZ67_19895; UDP-3-O-[3-hydroxymyristoyl] N-acetylglucosamine deacetylase / 3-hydroxyacyl-[acyl-carrier-protein] dehydratase: FRZ67_15865.
  trans-2,3-Dehydroacyl-[acyl-carrier protein] <=> Acyl-[acyl-carrier protein]. Acyl-[acyl-carrier protein] + NAD+ <=> trans-2,3-Dehydroacyl-[acyl-carrier protein] + NADH + H+ (R01403, EC 1.3.1.9). Catalysed by enoyl-[acyl-carrier protein] reductase I: FRZ67_17155; enoyl-[acyl-carrier protein] reductase II: FRZ67_20595.
  trans-2,3-Dehydroacyl-[acyl-carrier protein] <=> Acyl-[acyl-carrier protein]. Acyl-[acyl-carrier protein] + NADP+ <=> trans-2,3-Dehydroacyl-[acyl-carrier protein] + NADPH + H+ (R01404, EC 1.3.1.10). Catalysed by enoyl-[acyl-carrier protein] reductase I: FRZ67_17155.
  Hexadecanoyl-[acp] + Malonyl-[acyl-carrier protein] => 3-Oxostearoyl-[acp]. Hexadecanoyl-[acp] + Malonyl-[acyl-carrier protein] <=> 3-Oxostearoyl-[acp] + Acyl-carrier protein + CO2 (R07762, EC 2.3.1.179, 2.3.1.41). Catalysed by 3-oxoacyl-[acyl-carrier-protein] synthase I: FRZ67_19950, FRZ67_19980; 3-oxoacyl-[acyl-carrier-protein] synthase II: fabF, FRZ67_19875.
  3-Oxostearoyl-[acp] <=> (3R)-3-Hydroxyoctadecanoyl-[acyl-carrier protein]. 3-Oxostearoyl-[acp] + NADPH + H+ <=> (3R)-3-Hydroxyoctadecanoyl-[acyl-carrier protein] + NADP+ (R07763, EC 1.1.1.100). Catalysed by 3-oxoacyl-[acyl-carrier protein] reductase: FRZ67_05845, FRZ67_10850, fabG.
  (3R)-3-Hydroxyoctadecanoyl-[acyl-carrier protein] <=> (2E)-Octadecenoyl-[acp]. (3R)-3-Hydroxyoctadecanoyl-[acyl-carrier protein] <=> (2E)-Octadecenoyl-[acp] + H2O (R07764, EC 2.3.1.-, 4.2.1.-). Catalysed by 3-hydroxyacyl-[acyl-carrier-protein] dehydratase: FRZ67_19895.
  (2E)-Octadecenoyl-[acp] <=> Octadecanoyl-[acyl-carrier protein]. (2E)-Octadecenoyl-[acp] + NADH + H+ <=> Octadecanoyl-[acyl-carrier protein] + NAD+ (R07765, EC 1.3.1.9). Catalysed by enoyl-[acyl-carrier protein] reductase I: FRZ67_17155; enoyl-[acyl-carrier protein] reductase II: FRZ67_20595.
  Octadecanoyl-[acyl-carrier protein] => Oleoyl-[acyl-carrier protein]. Octadecanoyl-[acyl-carrier protein] + 2 Reduced ferredoxin + Oxygen + 2 H+ <=> Oleoyl-[acyl-carrier protein] + 2 Oxidized ferredoxin + 2 H2O (R03370, EC 1.14.19.2). Catalysed by acyl-[acyl-carrier protein] desaturase: FRZ67_13765.
  trans-Dec-2-enoyl-[acp] <=> cis-Dec-3-enoyl-[acp] (R07639, EC 5.3.3.14). Catalysed by 3-hydroxyacyl-[acyl-carrier protein] dehydratase / trans-2-decenoyl-[acyl-carrier protein] isomerase: fabA.
  Hexadecanoyl-[acp] => Hexadecenoyl-[acyl-carrier protein]. Hexadecanoyl-[acp] + 2 Reduced ferredoxin + Oxygen + 2 H+ <=> Hexadecenoyl-[acyl-carrier protein] + 2 Oxidized ferredoxin + 2 H2O (R08161, EC 1.14.19.2). Catalysed by acyl-[acyl-carrier protein] desaturase: FRZ67_13765.
  Long-chain fatty acid => Long-chain acyl-CoA. ATP + Long-chain fatty acid + CoA <=> AMP + Diphosphate + Long-chain acyl-CoA (R00390, EC 6.2.1.3). Catalysed by long-chain-fatty-acid---CoA ligase: FRZ67_10175.

Other genes on the map:
  FRZ67_19870: acyl carrier protein [K02078]
  FRZ67_19930: acyl carrier protein [K02078]
  FRZ67_19975: acyl carrier protein [K02078]
  FRZ67_12545: acyl carrier protein [K02078]
  FRZ67_02675: acyl carrier protein [K02078]

This pathway is Fatty acid biosynthesis - Panacibacter ginsenosidivorans.
KEGG pathway pgin00061
Class: Metabolism > Lipid metabolism

Modules complete in this genome:
  beta-Oxidation, acyl-CoA synthesis (M00086)
  Fatty acid biosynthesis, initiation (M00082)
  Fatty acid biosynthesis, elongation (M00083)
